Organism: Streptomyces harbinensis. Proteins placed by automatic annotation (unreviewed entries).

Sub-pathway: (S)-allantoin from urate
Step 1 of 3: factor independent urate hydroxylase (EC 1.7.3.3). Genes: SAMN05444716_101646 (A0A1I6PPX3)
  urate + O2 + H2O = 5-hydroxyisourate + H2O2 [RHEA:21368]

Pathway: urate degradation (purine metabolism) in Streptomyces harbinensis.
